Organism: Pisum sativum
Source: MapMan bin assignment (PLAZA 5.0)

Subunit U2AF1/U2AF35 (4):
Psat3g036760, Psat5g254280, Psat6g132720, Psat6g132760

Large subunit U2AF2/U2AF65 (3):
Psat1g206200, Psat1g004880, Psat0s2394g0080

MapMan bin: RNA processing > pre-mRNA splicing > U2-type-intron-specific major spliceosome > U2 small nuclear ribonucleoprotein particle (snRNP) > U2AF pre-RNA splicing auxiliary factor heterodimer
Identifier: 16.2.1.2.11
Parent bin: RNA processing > pre-mRNA splicing > U2-type-intron-specific major spliceosome > U2 small nuclear ribonucleoprotein particle (snRNP)
Child terms with annotated genes: RNA processing > pre-mRNA splicing > U2-type-intron-specific major spliceosome > U2 small nuclear ribonucleoprotein particle (snRNP) > U2AF pre-RNA splicing auxiliary factor heterodimer > small subunit U2AF1/U2AF35 (4); RNA processing > pre-mRNA splicing > U2-type-intron-specific major spliceosome > U2 small nuclear ribonucleoprotein particle (snRNP) > U2AF pre-RNA splicing auxiliary factor heterodimer > large subunit U2AF2/U2AF65 (3)
